(R)-pantothenate biosynthesis in [Clostridium] hylemonae DSM 15053

Class: Cofactor biosynthesis. Proteins placed by automatic annotation (unreviewed entries).

Sub-pathway: (R)-pantoate from 3-methyl-2-oxobutanoate
Step 2 of 2: 2-dehydropantoate 2-reductase (EC 1.1.1.169). Genes: CLOHYLEM_06710 (C0C3P8)
  (R)-pantoate + NADP(+) = 2-dehydropantoate + NADPH + H(+) [RHEA:16233]
